Organism: Cytobacillus solani. Proteins placed by automatic annotation (unreviewed entries).

Sub-pathway: 1,4-dihydroxy-2-naphthoate from chorismate
Step 1 of 7: isochorismate synthase (EC 5.4.4.2). Genes: menF (AN957_21570, A0A0Q3TCN0)
  chorismate = isochorismate [RHEA:18985]
Step 2 of 7: 2-succinyl-5-enolpyruvyl-6-hydroxy-3-cyclohexene-1-carboxylic-acid synthase (EC 2.2.1.9). Genes: menD (AN957_21565, A0A0Q3SMT8)
  isochorismate + 2-oxoglutarate + H(+) = 5-enolpyruvoyl-6-hydroxy-2-succinyl-cyclohex-3-ene-1-carboxylate + CO2 [RHEA:25593]
Step 4 of 7: o-succinylbenzoate synthase (EC 4.2.1.113). Genes: menC (AN957_14285, A0A0Q3QPT1), menC (AN957_15140, A0A0Q3SQW7), menC (AN957_24565, A0A0Q3VJG1)
  (1R,6R)-6-hydroxy-2-succinyl-cyclohexa-2,4-diene-1-carboxylate = 2-succinylbenzoate + H2O [RHEA:10196]
Step 5 of 7: o-succinylbenzoate--CoA ligase (EC 6.2.1.26). Genes: menE (AN957_21555, A0A0Q3VHW9)
  2-succinylbenzoate + ATP + CoA = 2-succinylbenzoyl-CoA + AMP + diphosphate [RHEA:17009]
Step 6 of 7: 1,4-dihydroxy-2-naphthoyl-CoA synthase (EC 4.1.3.36). Genes: menB (AN957_21560, A0A0Q3SR35)
  2-succinylbenzoyl-CoA + H(+) = 1,4-dihydroxy-2-naphthoyl-CoA + H2O [RHEA:26562]

Pathway: 1,4-dihydroxy-2-naphthoate biosynthesis (quinol/quinone metabolism) in Cytobacillus solani.
